Pathway: Fatty acid degradation - Klebsiella ornithinolytica S12
KEGG pathway ron00071
Organism: Klebsiella ornithinolytica S12 (Prokaryotes > Bacteria > Enterobacteria > Klebsiella)
Projected from a reference pathway through KEGG orthologs, so not all of it need apply to this organism.
Class: Metabolism > Lipid metabolism

[beta-Oxidation (module M00087, complete in this genome)]
(1) Palmitoyl-CoA => trans-Hexadec-2-enoyl-CoA. Palmitoyl-CoA + FAD <=> trans-Hexadec-2-enoyl-CoA + FADH2 (R01279, EC 1.3.99.-). Catalysed by acyl-CoA dehydrogenase: fadE (TE10_06915).
(2) trans-Hexadec-2-enoyl-CoA <=> (S)-3-Hydroxyhexadecanoyl-CoA. (S)-3-Hydroxyhexadecanoyl-CoA <=> trans-Hexadec-2-enoyl-CoA + H2O (R04738, EC 4.2.1.17). Catalysed by enoyl-CoA hydratase: TE10_13015; 3-hydroxyacyl-CoA dehydrogenase / enoyl-CoA hydratase / 3-hydroxybutyryl-CoA epimerase: fadJ (TE10_20530); 3-hydroxyacyl-CoA dehydrogenase / enoyl-CoA hydratase / 3-hydroxybutyryl-CoA epimerase / enoyl-CoA isomerase: fadB (TE10_03330).
(3) (S)-3-Hydroxyhexadecanoyl-CoA <=> 3-Oxopalmitoyl-CoA. (S)-3-Hydroxyhexadecanoyl-CoA + NAD+ <=> 3-Oxopalmitoyl-CoA + NADH + H+ (R04737, EC 1.1.1.35). Catalysed by 3-hydroxyacyl-CoA dehydrogenase / enoyl-CoA hydratase / 3-hydroxybutyryl-CoA epimerase: fadJ; 3-hydroxyacyl-CoA dehydrogenase / enoyl-CoA hydratase / 3-hydroxybutyryl-CoA epimerase / enoyl-CoA isomerase: fadB.
(4) 3-Oxopalmitoyl-CoA <=> Tetradecanoyl-CoA + Acetyl-CoA. Tetradecanoyl-CoA + Acetyl-CoA <=> CoA + 3-Oxopalmitoyl-CoA (R03991, EC 2.3.1.16). Catalysed by acetyl-CoA acyltransferase: fadA (TE10_03325), fadI (TE10_20535).
(5) Tetradecanoyl-CoA => trans-Tetradec-2-enoyl-CoA. Tetradecanoyl-CoA + FAD <=> trans-Tetradec-2-enoyl-CoA + FADH2 (R03990, EC 1.3.99.-). Catalysed by acyl-CoA dehydrogenase: fadE.
(6) trans-Tetradec-2-enoyl-CoA <=> (S)-3-Hydroxytetradecanoyl-CoA. (S)-3-Hydroxytetradecanoyl-CoA <=> trans-Tetradec-2-enoyl-CoA + H2O (R04740, EC 4.2.1.17). Catalysed by enoyl-CoA hydratase: TE10_13015; 3-hydroxyacyl-CoA dehydrogenase / enoyl-CoA hydratase / 3-hydroxybutyryl-CoA epimerase: fadJ; 3-hydroxyacyl-CoA dehydrogenase / enoyl-CoA hydratase / 3-hydroxybutyryl-CoA epimerase / enoyl-CoA isomerase: fadB.
(7) (S)-3-Hydroxytetradecanoyl-CoA <=> 3-Oxotetradecanoyl-CoA. (S)-3-Hydroxytetradecanoyl-CoA + NAD+ <=> 3-Oxotetradecanoyl-CoA + NADH (R04739, EC 1.1.1.35). Catalysed by 3-hydroxyacyl-CoA dehydrogenase / enoyl-CoA hydratase / 3-hydroxybutyryl-CoA epimerase: fadJ; 3-hydroxyacyl-CoA dehydrogenase / enoyl-CoA hydratase / 3-hydroxybutyryl-CoA epimerase / enoyl-CoA isomerase: fadB.
(8) 3-Oxotetradecanoyl-CoA <=> Lauroyl-CoA + Acetyl-CoA. Lauroyl-CoA + Acetyl-CoA <=> CoA + 3-Oxotetradecanoyl-CoA (R03858, EC 2.3.1.16). Catalysed by acetyl-CoA acyltransferase: fadA, fadI.
(9) Lauroyl-CoA => 2-trans-Dodecenoyl-CoA. Lauroyl-CoA + FAD <=> 2-trans-Dodecenoyl-CoA + FADH2 (R03857, EC 1.3.99.-). Catalysed by acyl-CoA dehydrogenase: fadE.
(10) 2-trans-Dodecenoyl-CoA <=> (S)-3-Hydroxydodecanoyl-CoA. (S)-3-Hydroxydodecanoyl-CoA <=> 2-trans-Dodecenoyl-CoA + H2O (R04170, EC 4.2.1.17). Catalysed by enoyl-CoA hydratase: TE10_13015; 3-hydroxyacyl-CoA dehydrogenase / enoyl-CoA hydratase / 3-hydroxybutyryl-CoA epimerase: fadJ; 3-hydroxyacyl-CoA dehydrogenase / enoyl-CoA hydratase / 3-hydroxybutyryl-CoA epimerase / enoyl-CoA isomerase: fadB.
(11) (S)-3-Hydroxydodecanoyl-CoA <=> 3-Oxododecanoyl-CoA. (S)-3-Hydroxydodecanoyl-CoA + NAD+ <=> 3-Oxododecanoyl-CoA + NADH + H+ (R04741, EC 1.1.1.35). Catalysed by 3-hydroxyacyl-CoA dehydrogenase / enoyl-CoA hydratase / 3-hydroxybutyryl-CoA epimerase: fadJ; 3-hydroxyacyl-CoA dehydrogenase / enoyl-CoA hydratase / 3-hydroxybutyryl-CoA epimerase / enoyl-CoA isomerase: fadB.
(12) 3-Oxododecanoyl-CoA <=> Decanoyl-CoA + Acetyl-CoA. Decanoyl-CoA + Acetyl-CoA <=> CoA + 3-Oxododecanoyl-CoA (R04742, EC 2.3.1.16). Catalysed by acetyl-CoA acyltransferase: fadA, fadI.
(13) Decanoyl-CoA => trans-Dec-2-enoyl-CoA. Decanoyl-CoA + FAD <=> trans-Dec-2-enoyl-CoA + FADH2 (R04754, EC 1.3.99.-). Catalysed by acyl-CoA dehydrogenase: fadE.
(14) trans-Dec-2-enoyl-CoA <=> (S)-Hydroxydecanoyl-CoA. (S)-Hydroxydecanoyl-CoA <=> trans-Dec-2-enoyl-CoA + H2O (R04744, EC 4.2.1.17). Catalysed by enoyl-CoA hydratase: TE10_13015; 3-hydroxyacyl-CoA dehydrogenase / enoyl-CoA hydratase / 3-hydroxybutyryl-CoA epimerase: fadJ; 3-hydroxyacyl-CoA dehydrogenase / enoyl-CoA hydratase / 3-hydroxybutyryl-CoA epimerase / enoyl-CoA isomerase: fadB.
(15) (S)-Hydroxydecanoyl-CoA <=> 3-Oxodecanoyl-CoA. Reaction R04743. No gene is listed for this step.
(16) 3-Oxodecanoyl-CoA <=> Octanoyl-CoA + Acetyl-CoA. Octanoyl-CoA + Acetyl-CoA <=> CoA + 3-Oxodecanoyl-CoA (R03778, EC 2.3.1.16). Catalysed by acetyl-CoA acyltransferase: fadA, fadI.
(17) Octanoyl-CoA => trans-Oct-2-enoyl-CoA. Octanoyl-CoA + FAD <=> trans-Oct-2-enoyl-CoA + FADH2 (R03777, EC 1.3.99.-). Catalysed by acyl-CoA dehydrogenase: fadE.
(18) trans-Oct-2-enoyl-CoA <=> (S)-3-Hydroxyoctanoyl-CoA. (S)-3-Hydroxyoctanoyl-CoA <=> trans-Oct-2-enoyl-CoA + H2O (R04746, EC 4.2.1.17). Catalysed by enoyl-CoA hydratase: TE10_13015; 3-hydroxyacyl-CoA dehydrogenase / enoyl-CoA hydratase / 3-hydroxybutyryl-CoA epimerase: fadJ; 3-hydroxyacyl-CoA dehydrogenase / enoyl-CoA hydratase / 3-hydroxybutyryl-CoA epimerase / enoyl-CoA isomerase: fadB.
(19) (S)-3-Hydroxyoctanoyl-CoA <=> 3-Oxooctanoyl-CoA. (S)-3-Hydroxyoctanoyl-CoA + NAD+ <=> 3-Oxooctanoyl-CoA + NADH + H+ (R04745, EC 1.1.1.35). Catalysed by 3-hydroxyacyl-CoA dehydrogenase / enoyl-CoA hydratase / 3-hydroxybutyryl-CoA epimerase: fadJ; 3-hydroxyacyl-CoA dehydrogenase / enoyl-CoA hydratase / 3-hydroxybutyryl-CoA epimerase / enoyl-CoA isomerase: fadB.
(20) 3-Oxooctanoyl-CoA <=> Hexanoyl-CoA + Acetyl-CoA. Hexanoyl-CoA + Acetyl-CoA <=> CoA + 3-Oxooctanoyl-CoA (R04747, EC 2.3.1.16). Catalysed by acetyl-CoA acyltransferase: fadA, fadI.
(21) Hexanoyl-CoA => trans-Hex-2-enoyl-CoA. Hexanoyl-CoA + FAD <=> trans-Hex-2-enoyl-CoA + FADH2 (R04751, EC 1.3.99.-). Catalysed by acyl-CoA dehydrogenase: fadE.
(22) trans-Hex-2-enoyl-CoA <=> (S)-Hydroxyhexanoyl-CoA. (S)-Hydroxyhexanoyl-CoA <=> trans-Hex-2-enoyl-CoA + H2O (R04749, EC 4.2.1.17). Catalysed by enoyl-CoA hydratase: TE10_13015; 3-hydroxyacyl-CoA dehydrogenase / enoyl-CoA hydratase / 3-hydroxybutyryl-CoA epimerase: fadJ; 3-hydroxyacyl-CoA dehydrogenase / enoyl-CoA hydratase / 3-hydroxybutyryl-CoA epimerase / enoyl-CoA isomerase: fadB.
(23) (S)-Hydroxyhexanoyl-CoA <=> 3-Oxohexanoyl-CoA. (S)-Hydroxyhexanoyl-CoA + NAD+ <=> 3-Oxohexanoyl-CoA + NADH + H+ (R04748, EC 1.1.1.35). Catalysed by 3-hydroxyacyl-CoA dehydrogenase / enoyl-CoA hydratase / 3-hydroxybutyryl-CoA epimerase: fadJ; 3-hydroxyacyl-CoA dehydrogenase / enoyl-CoA hydratase / 3-hydroxybutyryl-CoA epimerase / enoyl-CoA isomerase: fadB.
(24) 3-Oxohexanoyl-CoA <=> Butanoyl-CoA + Acetyl-CoA. Acetyl-CoA + Butanoyl-CoA <=> CoA + 3-Oxohexanoyl-CoA (R01177, EC 2.3.1.16, 2.3.1.9). Catalysed by acetyl-CoA C-acetyltransferase: TE10_16900, TE10_23040; acetyl-CoA acyltransferase: fadA, fadI.
(25) Butanoyl-CoA => Crotonoyl-CoA. Butanoyl-CoA + FAD <=> FADH2 + Crotonoyl-CoA (R01175, EC 1.3.99.-). Catalysed by acyl-CoA dehydrogenase: fadE.
(26) Crotonoyl-CoA <=> (S)-3-Hydroxybutanoyl-CoA. (S)-3-Hydroxybutanoyl-CoA <=> Crotonoyl-CoA + H2O (R03026, EC 4.2.1.17). Catalysed by enoyl-CoA hydratase: TE10_13015; 3-hydroxyacyl-CoA dehydrogenase / enoyl-CoA hydratase / 3-hydroxybutyryl-CoA epimerase: fadJ; 3-hydroxyacyl-CoA dehydrogenase / enoyl-CoA hydratase / 3-hydroxybutyryl-CoA epimerase / enoyl-CoA isomerase: fadB.
(27) (S)-3-Hydroxybutanoyl-CoA <=> Acetoacetyl-CoA. (S)-3-Hydroxybutanoyl-CoA + NAD+ <=> Acetoacetyl-CoA + NADH + H+ (R01975, EC 1.1.1.35). Catalysed by 3-hydroxyacyl-CoA dehydrogenase / enoyl-CoA hydratase / 3-hydroxybutyryl-CoA epimerase: fadJ; 3-hydroxyacyl-CoA dehydrogenase / enoyl-CoA hydratase / 3-hydroxybutyryl-CoA epimerase / enoyl-CoA isomerase: fadB.
(28) Acetoacetyl-CoA <=> Acetyl-CoA. 2 Acetyl-CoA <=> CoA + Acetoacetyl-CoA (R00238, EC 2.3.1.16, 2.3.1.9). Catalysed by acetyl-CoA C-acetyltransferase: TE10_16900, TE10_23040; acetyl-CoA acyltransferase: fadA, fadI.

[Further reactions]
  Hexadecanoic acid <=> Palmitoyl-CoA. ATP + Hexadecanoic acid + CoA <=> AMP + Palmitoyl-CoA + Diphosphate (R01280, EC 6.2.1.3). Catalysed by long-chain-fatty-acid---CoA ligase: TE10_18120.
  (S)-3-Hydroxybutanoyl-CoA <=> (R)-3-Hydroxybutanoyl-CoA (R03276, EC 5.1.2.3). Catalysed by 3-hydroxyacyl-CoA dehydrogenase / enoyl-CoA hydratase / 3-hydroxybutyryl-CoA epimerase: fadJ; 3-hydroxyacyl-CoA dehydrogenase / enoyl-CoA hydratase / 3-hydroxybutyryl-CoA epimerase / enoyl-CoA isomerase: fadB.
  Acyl-carrier protein + Long-chain fatty acid <=> Long-chain acyl-[acyl-carrier protein]. ATP + Long-chain fatty acid + Acyl-carrier protein <=> AMP + Diphosphate + Long-chain acyl-[acyl-carrier protein] (R01406, EC 6.2.1.20). Catalysed by acyl-[acyl-carrier-protein]-phospholipid O-acyltransferase / long-chain-fatty-acid--[acyl-carrier-protein] ligase: TE10_22925.
  cis,cis-3,6-Dodecadienoyl-CoA <=> trans,cis-Lauro-2,6-dienoyl-CoA (R04756, EC 5.3.3.8). Catalysed by 3-hydroxyacyl-CoA dehydrogenase / enoyl-CoA hydratase / 3-hydroxybutyryl-CoA epimerase / enoyl-CoA isomerase: fadB.
  Primary alcohol <=> Aldehyde. Primary alcohol + NAD+ <=> Aldehyde + NADH + H+ (R00623, EC 1.1.1.1). Catalysed by alcohol dehydrogenase: TE10_02675; S-(hydroxymethyl)glutathione dehydrogenase / alcohol dehydrogenase: TE10_13315; acetaldehyde dehydrogenase / alcohol dehydrogenase: TE10_17475; alcohol dehydrogenase, propanol-preferring: adhP (TE10_13910).
  Aldehyde <=> Fatty acid. Aldehyde + NAD+ + H2O <=> Fatty acid + NADH + H+ (R00631, EC 1.2.1.3). Catalysed by aldehyde dehydrogenase (NAD+): TE10_20355.
  Oxidized rubredoxin => Reduced rubredoxin. 2 Reduced rubredoxin + NAD+ + H+ <=> 2 Oxidized rubredoxin + NADH (R02000, EC 1.18.1.3). Catalysed by 3-phenylpropionate/trans-cinnamate dioxygenase ferredoxin reductase component: TE10_23735.

[Compounds on the reference map, across all species]
CoA; Acetyl-CoA; Aldehyde; Butanoyl-CoA; Palmitoyl-CoA; Fatty acid; Primary alcohol; Acyl-carrier protein; Hexadecanoic acid; Acetoacetyl-CoA; Reduced rubredoxin; Oxidized rubredoxin; Glutarate; Hexadecanal; Glutaryl-CoA; Long-chain fatty acid; 1-Hexadecanol; Crotonoyl-CoA; (S)-3-Hydroxybutanoyl-CoA; Alkane; Lauroyl-CoA; Octanoyl-CoA; Tetradecanoyl-CoA; L-Palmitoylcarnitine; 2-trans-Dodecenoyl-CoA; omega-Hydroxy fatty acid; (R)-3-Hydroxybutanoyl-CoA; alpha-Hydroxy fatty acid; (S)-3-Hydroxyhexadecanoyl-CoA; 3-Oxopalmitoyl-CoA; (S)-3-Hydroxytetradecanoyl-CoA; 3-Oxotetradecanoyl-CoA; (S)-3-Hydroxydodecanoyl-CoA; 3-Oxododecanoyl-CoA; (S)-Hydroxydecanoyl-CoA; 3-Oxodecanoyl-CoA; (S)-3-Hydroxyoctanoyl-CoA; 3-Oxooctanoyl-CoA; (S)-Hydroxyhexanoyl-CoA; 3-Oxohexanoyl-CoA; Hexanoyl-CoA; trans-Hex-2-enoyl-CoA; trans-Hexadec-2-enoyl-CoA; trans-Tetradec-2-enoyl-CoA; Decanoyl-CoA; trans-Dec-2-enoyl-CoA; trans-Oct-2-enoyl-CoA; trans,cis-Lauro-2,6-dienoyl-CoA; cis,cis-3,6-Dodecadienoyl-CoA; Long-chain acyl-[acyl-carrier protein]

[Modules complete in this genome]
  beta-Oxidation, acyl-CoA synthesis (M00086)
  beta-Oxidation (M00087)

[Related pathways]
  Citrate cycle (TCA cycle); Fatty acid biosynthesis; Glycerolipid metabolism; Glyoxylate and dicarboxylate metabolism; Butanoate metabolism
